# Cell cycle organisation > mitosis and meiosis > sister chromatid separation > spindle assembly checkpoint machinery > checkpoint protein (RAD17)

Organism: Setaria italica
Source: MapMan bin assignment (PLAZA 5.0)

Genes assigned to this bin (1):
- Seita.9G455000

Identifier: 13.3.4.5.8
Parent bin: Cell cycle organisation > mitosis and meiosis > sister chromatid separation > spindle assembly checkpoint machinery
